MapMan bin: Multi-process regulation > calcium-dependent signalling > SnRK2-interacting calcium sensor activities > SRC2-clade calcium sensor
Species: Oryza sativa Kitaake
Database: MapMan bin assignment (PLAZA 5.0)
Identifier: 27.7.3.4
Parent bin: Multi-process regulation > calcium-dependent signalling > SnRK2-interacting calcium sensor activities

Genes assigned to this bin (7):
OsKitaake03g214300 OsKitaake08g203200 OsKitaake09g143000 OsKitaake09g143200 OsKitaake09g143500 OsKitaake09g143700 OsKitaake09g143900
